palmitoleate biosynthesis II (plants and bacteria) in Paragemmobacter aquarius
Subsystem of Gemmobacter-aquarius (paromita98/RECONSTRUCTION-OF-GENOME-SCALE-METABOLIC-MODEL), a genome-scale metabolic model of Paragemmobacter aquarius. It holds 6 reactions and 2 genes.

- H2O + Dodecanoyl-ACP -> H+ + ACP + ddca in the cytosol. Dodecanoyl-[acyl-carrier-protein] hydrolase (EC 3.1.2.21), encoded by NZ_CP028918_1_1860083_1857885 or NZ_CP028918_1_3041601_3039541.
- H2O + Decanoyl-ACP -> H+ + ACP + Decanoate in the cytosol. fatty-acyl-ACP hydrolase (EC 3.1.2.14), no gene assigned.
- H2O + Myristoyl-ACP -> H+ + ACP + Myristic acid in the cytosol. fatty-acyl-ACP hydrolase (EC 3.1.2.14), no gene assigned.
- H2O + Octanoyl-ACP -> H+ + ACP + octanoate in the cytosol. fatty-acyl-ACP hydrolase (EC 3.1.2.14), no gene assigned.
- H2O + Octadecanoyl-ACP -> H+ + ACP + ocdca in the cytosol. fatty-acyl-ACP hydrolase (EC 3.1.2.14), no gene assigned.
- H2O + Stearoyl-[acyl-carrier protein] -> H+ + ACP + ocdca in the cytosol. RXN-9548 (EC 3.1.2.14), no gene assigned.

Genes: NZ_CP028918_1_1860083_1857885, NZ_CP028918_1_3041601_3039541